Phosphatidylglycerol biosynthesis in Lacticaseibacillus thailandensis DSM 22698 = JCM 13996

Class: Phospholipid metabolism. Proteins placed by automatic annotation (unreviewed entries).

Sub-pathway: phosphatidylglycerol from CDP-diacylglycerol
Step 1 of 2: CDP-diacylglycerol--glycerol-3-phosphate 1-phosphatidyltransferase (EC 2.7.8.5). Genes: FD19_GL000033 (A0A0R2C7P3)
  a CDP-1,2-diacyl-sn-glycerol + sn-glycerol 3-phosphate = a 1,2-diacyl-sn-glycero-3-phospho-(1'-sn-glycero-3'-phosphate) + CMP + H(+) [RHEA:12593]
